A KEGG organism pathway
Organism: Brassica rapa (field mustard) (Eukaryotes > Plants > Eudicots > Mustard family)
Genes are placed on KEGG's reference pathway by orthology. The organism may not use every step.

Reaction sequence 1 (genes listed for only part of it):
(1) L-Methionine => S-Adenosyl-L-methionine. Orthophosphate + Diphosphate + S-Adenosyl-L-methionine <=> ATP + L-Methionine + H2O (R00177, EC 2.5.1.6). Catalysed by S-adenosylmethionine synthetase: 103849483, 103839308, 103836799, 103865564, 103858801, 103857642, 103859706, 103867247.
(2) S-Adenosyl-L-methionine => Nicotianamine. 3 S-Adenosyl-L-methionine <=> 3 5'-Methylthioadenosine + Nicotianamine (R00075, EC 2.5.1.43). Catalysed by nicotianamine synthase: 103867728, 103847645, 103871652, 103866247, 103845041, 103851850, 103855599, 103847238.
(3) Nicotianamine => 3''-Deamino-3''-oxonicotianamine. Reaction R07277. No gene is listed for this step.
(4) 3''-Deamino-3''-oxonicotianamine => 2'-Deoxymugineic acid. 2'-Deoxymugineic acid + NAD+ <=> 3''-Deamino-3''-oxonicotianamine + NADH + H+ (R07141, EC 1.1.1.285). Catalysed by 3''-deamino-3''-oxonicotianamine reductase: 103838571. Alternatively: 2'-Deoxymugineic acid + NADP+ <=> 3''-Deamino-3''-oxonicotianamine + NADPH + H+ (R07142, EC 1.1.1.285). Catalysed by 3''-deamino-3''-oxonicotianamine reductase: 103838571.
(5) 2'-Deoxymugineic acid => Mugineic acid. Reaction R07185. No gene is listed for this step.
(6) Mugineic acid => 3-Epihydroxymugineic acid. Reaction R07186. No gene is listed for this step.
(7) From the product of step 4: 2'-Deoxymugineic acid => 3-Epihydroxy-2'-deoxymugineic acid. Reaction R07187. No gene is listed for this step.
(8) 3-Epihydroxy-2'-deoxymugineic acid => 3-Epihydroxymugineic acid. Reaction R12826. No gene is listed for this step.

Further reactions:
- (+)-Pinoresinol => Lariciresinol. Lariciresinol + NADP+ <=> (+)-Pinoresinol + NADPH + H+ (R10225, EC 1.23.1.1). Catalysed by pinoresinol/lariciresinol reductase: 103868905, 103840191.
- Lariciresinol => Secoisolariciresinol. Secoisolariciresinol + NADP+ <=> Lariciresinol + NADPH + H+ (R10226, EC 1.23.1.2). Catalysed by pinoresinol/lariciresinol reductase: 103868905, 103840191.
- (-)-Pinoresinol => (-)-Lariciresinol. (-)-Lariciresinol + NADP+ <=> (-)-Pinoresinol + NADPH + H+ (R10227, EC 1.23.1.3). Catalysed by pinoresinol/lariciresinol reductase: 103868905, 103840191.
- (-)-Lariciresinol => (+)-Secoisolariciresinol. (+)-Secoisolariciresinol + NADP+ <=> (-)-Lariciresinol + NADPH + H+ (R10228, EC 1.23.1.4). Catalysed by pinoresinol/lariciresinol reductase: 103868905, 103840191.
- cis-beta-D-Glucosyl-2-hydroxycinnamate => cis-2-Hydroxycinnamate. cis-beta-D-Glucosyl-2-hydroxycinnamate + H2O <=> cis-2-Hydroxycinnamate + D-Glucose (R04998, EC 3.2.1.21). Catalysed by beta-glucosidase: LOC117125636 (117125636), LOC103844557 (103844557), LOC103858255 (103858255), LOC103828204 (103828204), LOC103830245 (103830245), LOC103835230 (103835230), LOC103835599 (103835599), LOC103838621 (103838621), LOC103840622 (103840622), LOC103841863 (103841863), LOC103841864 (103841864), LOC103841865 (103841865), LOC103841866 (103841866), LOC103842078 (103842078), LOC103842079 (103842079), LOC103844910 (103844910), LOC103848211 (103848211), LOC103849163 (103849163), LOC103852995 (103852995), LOC103859306 (103859306), LOC103862779 (103862779), LOC103862905 (103862905), LOC103862906 (103862906), LOC103862908 (103862908), LOC103864958 (103864958), LOC103866139 (103866139), LOC103866140 (103866140), LOC103866141 (103866141), LOC103866797 (103866797), LOC103866798 (103866798), LOC103866799 (103866799), LOC103866801 (103866801), LOC103866802 (103866802), LOC103866803 (103866803), LOC103866804 (103866804), LOC103870188 (103870188), LOC103872284 (103872284), LOC103868313 (103868313), LOC103834236 (103834236), LOC103867598 (103867598); beta-glucosidase: 103847250, 103845624, 103831409, 103873269, 103873275, 103851390, 103856474, 103855592; beta-glucosidase: 103831615, 103831159, 103838824, 103838831, 103859429, 103861251, 103861250.
- Feruloyl-CoA => 6-Hydroxyferuloyl-CoA. Feruloyl-CoA + 2-Oxoglutarate + Oxygen <=> 6-Hydroxyferuloyl-CoA + Succinate + CO2 (R11549, EC 1.14.11.61). Catalysed by feruloyl-CoA 6-hydroxylase: 103870109, 103842722, 103859525.
- Scopoletin => Scopolin. UDP-glucose + Scopoletin <=> UDP + Scopolin (R03594, EC 2.4.1.128). Catalysed by scopoletin glucosyltransferase: 103842148, 103841605, 103853940, 103860421, 108869154.
- Scopoletin => Fraxetin. Scopoletin + 2-Oxoglutarate + Oxygen <=> Fraxetin + Succinate + CO2 (R12222, EC 1.14.11.60). Catalysed by scopoletin 8-hydroxylase: 103849720, 103870212, 103859475.
- Fraxetin => Sideretin. Fraxetin + [Reduced NADPH---hemoprotein reductase] + Oxygen <=> Sideretin + [Oxidized NADPH---hemoprotein reductase] + H2O (R12223, EC 1.14.14.164). Catalysed by fraxetin 5-hydroxylase: 103835488.
- 3-Dehydroshikimate => 3,5-Dehydroshikimate. 3-Dehydroshikimate + NADP+ <=> 3,5-Dehydroshikimate + NADPH + H+ (R12885, EC 1.1.1.25). Catalysed by 3-dehydroquinate dehydratase / shikimate dehydrogenase: 103849983, 103854474, 103859154.
- Gallate => 1-O-Galloyl-beta-D-glucose. UDP-glucose + Gallate <=> UDP + 1-O-Galloyl-beta-D-glucose (R03297, EC 2.4.1.136). Catalysed by gallate 1-beta-glucosyltransferase: 103870867.

This pathway is Biosynthesis of various plant secondary metabolites - Brassica rapa (field mustard).
KEGG pathway brp00999
Class: Metabolism > Biosynthesis of other secondary metabolites
